Lipid metabolism > glycerolipid biosynthesis > phosphatidylglycerol > phosphatidylglycerophosphate phosphatase (PTPMT)
Schrenkiella parvula, MapMan bin assignment (PLAZA 5.0)

Identifier: 5.2.7.4
Parent bin: Lipid metabolism > glycerolipid biosynthesis > phosphatidylglycerol

Genes assigned to this bin (3):
- Sp1g00200
- Sp4g17940
- Sp6g18390
